Pathway: Butanoate metabolism - Weissella paramesenteroides
KEGG pathway wpa00650
Organism: Weissella paramesenteroides (Prokaryotes > Bacteria > Bacilli > Weissella)
Projected from a reference pathway through KEGG orthologs, so not all of it need apply to this organism.
Class: Metabolism > Carbohydrate metabolism

Reactions
* Acetoacetyl-CoA + Acetyl-CoA => (S)-3-Hydroxy-3-methylglutaryl-CoA. (S)-3-Hydroxy-3-methylglutaryl-CoA + CoA <=> Acetyl-CoA + H2O + Acetoacetyl-CoA (R01978, EC 2.3.3.10). Catalysed by hydroxymethylglutaryl-CoA synthase: CO680_02470.
* Succinate semialdehyde => Succinate. Succinate semialdehyde + NAD+ + H2O <=> Succinate + NADH + H+ (R00713, EC 1.2.1.16). Catalysed by succinate-semialdehyde dehydrogenase / glutarate-semialdehyde dehydrogenase: CO680_04005, CO680_08945.
* Succinate semialdehyde => Succinate. Succinate semialdehyde + NADP+ + H2O <=> Succinate + NADPH + H+ (R00714, EC 1.2.1.16, 1.2.1.79). Catalysed by succinate-semialdehyde dehydrogenase / glutarate-semialdehyde dehydrogenase: CO680_04005, CO680_08945.
* Pyruvate => (S)-2-Acetolactate. (S)-2-Acetolactate + CO2 <=> 2 Pyruvate (R00226, EC 2.2.1.6). Catalysed by acetolactate synthase I/II/III large subunit: alsS (CO680_00825).
* (S)-2-Acetolactate => (R)-Acetoin. (S)-2-Acetolactate <=> (R)-Acetoin + CO2 (R02948, EC 4.1.1.5). Catalysed by acetolactate decarboxylase: budA (CO680_00830), budA (CO680_02445).
* (R)-Acetoin <=> (R,R)-Butane-2,3-diol. (R,R)-Butane-2,3-diol + NAD+ <=> (R)-Acetoin + NADH + H+ (R02946, EC 1.1.1.4). Catalysed by (R,R)-butanediol dehydrogenase / meso-butanediol dehydrogenase / diacetyl reductase: CO680_07085; meso-butanediol dehydrogenase / (S,S)-butanediol dehydrogenase / diacetyl reductase: CO680_08855, CO680_08935, CO680_08115.
* Diacetyl => (R)-Acetoin. (R)-Acetoin + NAD+ <=> Diacetyl + NADH + H+ (R02855, EC 1.1.1.303). Catalysed by (R,R)-butanediol dehydrogenase / meso-butanediol dehydrogenase / diacetyl reductase: CO680_07085; meso-butanediol dehydrogenase / (S,S)-butanediol dehydrogenase / diacetyl reductase: CO680_08855, CO680_08935, CO680_08115.
* Diacetyl => (S)-Acetoin. Diacetyl + NADH + H+ <=> (S)-Acetoin + NAD+ (R09078, EC 1.1.1.304). Catalysed by meso-butanediol dehydrogenase / (S,S)-butanediol dehydrogenase / diacetyl reductase: CO680_08855, CO680_08935, CO680_08115.
* (S)-Acetoin <=> (S,S)-Butane-2,3-diol. (S,S)-Butane-2,3-diol + NAD+ <=> (S)-Acetoin + NADH + H+ (R03707, EC 1.1.1.76). Catalysed by meso-butanediol dehydrogenase / (S,S)-butanediol dehydrogenase / diacetyl reductase: CO680_08855, CO680_08935, CO680_08115.
* Butanal => Butanoyl-CoA. Butanal + CoA + NAD+ <=> Butanoyl-CoA + NADH + H+ (R01172, EC 1.2.1.10). Catalysed by acetaldehyde dehydrogenase / alcohol dehydrogenase: CO680_09440.
* (S)-3-Hydroxybutanoyl-CoA <=> Acetoacetyl-CoA. (S)-3-Hydroxybutanoyl-CoA + NAD+ <=> Acetoacetyl-CoA + NADH + H+ (R01975, EC 1.1.1.35). Catalysed by 3-hydroxyacyl-CoA dehydrogenase: CO680_05650, CO680_07355.
* meso-2,3-Butanediol <=> (S)-Acetoin. meso-2,3-Butanediol + NAD+ <=> (S)-Acetoin + NADH + H+ (R10504, EC 1.1.1.-). Catalysed by (R,R)-butanediol dehydrogenase / meso-butanediol dehydrogenase / diacetyl reductase: CO680_07085.
* meso-2,3-Butanediol <=> (R)-Acetoin. meso-2,3-Butanediol + NAD+ <=> (R)-Acetoin + NADH + H+ (R10505, EC 1.1.1.-). Catalysed by meso-butanediol dehydrogenase / (S,S)-butanediol dehydrogenase / diacetyl reductase: CO680_08855, CO680_08935, CO680_08115.
